L-ascorbate biosynthesis I (L-galactose pathway)

Organism: Salvia miltiorrhiza Bunge
Source: RedsageCyc enzyme list, placed on PMN pathways by enzyme name (computationally predicted pathway/genome database)

Steps:
1. β-D-fructofuranose 6-phosphate <=> D-mannopyranose 6-phosphate (EC 5.3.1.8; MANNPISOM-RXN)
   enzyme: mannose-6-phosphate isomerase, encoded by SMIL_00005992, SMIL_00008888
2. D-mannopyranose 6-phosphate => α-D-mannose 1-phosphate (EC 5.4.2.8; PHOSMANMUT-RXN)
   enzyme: phosphomannomutase, encoded by SMIL_00000924, SMIL_00017342, SMIL_00004194
3. H+ + α-D-mannose 1-phosphate + GTP => GDP-α-D-mannose + diphosphate (EC 2.7.7.13; 2.7.7.13-RXN)
   enzyme: mannose-1-phosphate guanylyltransferase, encoded by SMIL_00016015, SMIL_00026430, SMIL_00024269, SMIL_00015265, SMIL_00007811, SMIL_00015109, SMIL_00014140, SMIL_00021650, SMIL_00026703
4. GDP-α-D-mannose <=> GDP-β-L-galactose (EC 5.1.3.18; RXN-1882)
   enzyme: GDP-D-mannose:GDP-L-gulose epimerase, encoded by SMIL_00003273
5. GDP-β-L-galactose + phosphate => H+ + GDP + β-L-galactose 1-phosphate (EC 2.7.7.69; RXNQT-4141)
   enzyme: GDP-L-galactose phosphorylase, encoded by SMIL_00015753, SMIL_00007331, SMIL_00023180
6. β-L-galactose 1-phosphate + H2O => L-galactopyranose + phosphate (EC 3.1.3.93; RXNQT-4142)
   enzyme: L-galactose 1-phosphate phosphatase, encoded by SMIL_00026067, SMIL_00002427, SMIL_00015273, SMIL_00020811
7. L-galactopyranose + NAD+ => H+ + L-galactono-1,4-lactone + NADH (EC 1.1.1.316; RXN-1884)
   enzyme: L-galactose dehydrogenase, encoded by SMIL_00011580
8. 2 oxidized c-type cytochrome + L-galactono-1,4-lactone => L-ascorbate + 2 reduced c-type cytochrome + 3 H+ (EC 1.3.2.3; GALACTONOLACTONE-DEHYDROGENASE-RXN)
   enzyme: L-galactono-1,4-lactone dehydrogenase, encoded by SMIL_00007971

Genes (24): SMIL_00005992, SMIL_00008888, SMIL_00000924, SMIL_00017342, SMIL_00004194, SMIL_00016015, SMIL_00026430, SMIL_00024269, SMIL_00015265, SMIL_00007811, SMIL_00015109, SMIL_00014140, SMIL_00021650, SMIL_00026703, SMIL_00003273, SMIL_00015753, SMIL_00007331, SMIL_00023180, SMIL_00026067, SMIL_00002427, SMIL_00015273, SMIL_00020811, SMIL_00011580, SMIL_00007971

Identifier: PWY-882
Synonyms: vitamin C biosynthesis; ascorbic acid biosynthesis; L-ascorbic acid biosynthesis I; Smirnoff-Wheeler pathway
Pathway class: Ascorbate Biosynthesis
Evidence in the reference record: computational

Summary (from the reference record of this pathway):
Ascorbate (vitamin C) is an important antioxidant and an enzyme cofactor. Higher plants and higher animals (but not humans) can synthesize ascorbate. Plants provide the major dietary vitamin C source for humans. The plant ascorbate biosynthesis pathways have only been recently proposed. They differ from what was found in mammals. About the different routes of ascorbate biosynthesis in plants: The existence of alternative routes in plants and the contribution of each route to ascorbate biosynthesis in vivo have been under debate. Wheeler et al originally proposed a so called linear L-galactose pathway (depicted here) that will require PMI (phosphomannose isomerase), PMM (phosphomannomutase) and VTC1 (GDP-D-mannose pyrophosphorylase) among the others [PMID 9620799]. The failure of detecting PMI activity in many plants in the past has prompted the search for alternative routes and the subsequent proposal of the L-gulose pathway (see L-ascorbate biosynthesis II (plants, L-gulose pathway)) [PMID 12954627], VTC2 cycle (see VTC2 cycle) [PMID 17485667], and extended VTC2 cycle (see extended VTC2 cycle) [PMID 17950389]. However, the recent detection of PMI activity in Arabidopsis, the lower ascorbate contents observed in a PMI silencing line of tobacco, and conversely the higher ascorbate contents obtained in a PMI over-expressing line, and the lower ascorbate levels in the Arabidopsis VTC1 mutants all argue in favor of the linear L-galactose pathway (reviewed in [PMID 18824398]). Another controversial is on VTC2/VTC5. Two activities of VTC2 have been reported, GDP-L-galactose phosphorylase and GDP-L-galactose: hexose-1-P guanylyltransferase. One study suggested the major activity of VTC2 being the guanylyltransferase activity [PMID 17485667], whereas another study suggested phosphorylase being the major activity of VTC2 [PMID 17462988]. The guanylyltransferase activity is critical for the VTC2 cycle and the extended VTC2 cycle. Nonetheless, both activities lead to the formation of L-galactose-1-P, an intermediate in the L-galactose pathway. Arabidopsis double mutants of VTC2/VTC5 are seedling lethal, which can be rescued by supplementation with L-galactose [PMID 17877701]. It demonstrates that the L-galactose pathway is a critical source of ascorbate, at least in Arabidopsis. The extended VTC2 cycle, includes an extra yet unidentified enzyme in comparison with the VTC2 cycle. The putative GDP-D-mannose 2"-epimerase catalyzes the reversible conversion of GDP-D-glucose to GDP-D-mannose. GDP-D-glucose, that can be formed by VTC2, strongly inhibits the GDP-D-mannose 3",5"-epimerase, another enzyme in the VTC2 cycle. Thus, the conversion of the "toxic" GDP-D-glucose by the extended VTC2 cycle puts the pathway in favor over the original VTC2 cycle (reviewed in [PMID 17950389]). In addition, the extended VTC2 cycle can make direct use of D-glucose-1-P which is derived from photosynthesis. The intermediate GDP-sugars in ascorbate biosynthesis are also substrates for cell wall polysaccharides and protein glycosylation. Regulation of ascorbate biosynthesis: Ascorabte biosynthesis is regulated at multiple levels (reviewed in [PMID 18824398]). Jasmonates, which have been shown to increase ascorbate levels in Arabidopsis, were found to induce expression of several genes in the ascorbate biosynthesis pathway, including VTC1, GME (GDP-D-mannose 3",5"-epimerase), and VTC2/VTC5. In addition, VTC2/VTC5, VTC4 (L-galactose-1-P phosphatase), and L-galactono-1,4-lactone dehydrogenase which catalyzes the last step of the L-galactose pathway, were shown regulated by light. The enzyme activity of GME was found under feedback inhibition. Feedback inhibition of VTC2, not at the enzyme activity level, were indicated at the transcriptional level. Experiments with Arabidopsis cell suspension culture indicate that the rate limiting step in ascorbate biosynthesis occurs between D-mannose and L-galactose [PMID 10517845, 16413588]. GME possibly catalyzes the rate limiting step in this pathway [PMID 16413588].
